Arginine and proline metabolism in Burkholderia sp. (strain 383)
Subsystem of Path2Models BMID000000141402, a genome-scale metabolic model of Burkholderia sp. (strain 383). It holds 70 reactions and 191 genes.
The model assigns no subsystems; reactions are grouped by the KEGG pathway of their KEGG reaction, so a group may be only a fragment of its pathway. Arrows are two-way because the pipeline did not curate directions.

reaction | equation | compartment | EC | gene rule | PMID
MNXR32767_i: L-Glutamate:ammonia ligase (ADP-forming) | H(+) + L-glutamine zwitterion + ADP + phosphate <-> NH4(+) + ATP + L-glutamate | intracellular | 6.3.1.2 | Bcep18194_A5458 or Bcep18194_A5473 or Bcep18194_A6343 or Bcep18194_B0804 or Bcep18194_B0751 or MetaCyc_GHLS_4223_MONOMER or MetaCyc_GHLS_2334_MONOMER or MetaCyc_GHLS_2350_MONOMER or MetaCyc_GHLS_3232_MONOMER | -
MNXR32818_i: L-glutamate:NAD+ oxidoreductase (deaminating) | H2O + NAD(+) + L-glutamate <-> H(+) + NADH(2-) + NH4(+) + 2-oxoglutarate | intracellular | 1.4.1.2, 1.4.1.3, 1.4.1.4 | Bcep18194_B1137 or Bcep18194_A3754 or Bcep18194_A3500 or Bcep18194_C6655 or MetaCyc_GHLS_4556_MONOMER | -
MNXR33333_i: L-Glutamate:NADP+ oxidoreductase (deaminating) | H2O + NADP(+) + L-glutamate <-> H(+) + NH4(+) + 2-oxoglutarate + NADPH | intracellular | 1.4.1.13, 1.4.1.2, 1.4.1.3, 1.4.1.4 | Bcep18194_A3754 or Bcep18194_A3500 or Bcep18194_B1137 or Bcep18194_C6655 or MetaCyc_GHLS_625_MONOMER or MetaCyc_GHLS_6739_MONOMER or MetaCyc_GHLS_595_MONOMER | -
MNXR30610_i: N2-Acetyl-L-ornithine:2-oxoglutarate aminotransferase | 2-oxoglutarate + N(2)-acetyl-L-ornithine zwitterion <-> 2-acetamido-5-oxopentanoate + L-glutamate | intracellular | 2.6.1.11 | Bcep18194_A4291 or Bcep18194_A5823 or Bcep18194_B1957 or MetaCyc_GHLS_1146_MONOMER or MetaCyc_GHLS_2710_MONOMER | -
MNXR571_i: N-acetyl-L-glutamate-5-semialdehyde:NADP+ 5-oxidoreductase (phosphrylating) | H(+) + N-acetyl-L-gamma-glutamyl phosphate(3-) + NADPH <-> 2-acetamido-5-oxopentanoate + NADP(+) + phosphate | intracellular | 1.2.1.38 | Bcep18194_A3413 or Bcep18194_B3171 or MetaCyc_GHLS_6592_MONOMER or MetaCyc_GHLS_238_MONOMER | -
MNXR32829_i: (S)-1-pyrroline-5-carboxylate:NADP+ oxidoreductase | 2 H2O + (S)-1-pyrroline-5-carboxylate + NADP(+) <-> H(+) + NADPH + L-glutamate | intracellular | 1.5.1.12 | Bcep18194_A3294 or MetaCyc_GHLS_117_MONOMER | -
MNXR32746_i: L-Glutamine amidohydrolase | H2O + L-glutamine zwitterion <-> NH4(+) + L-glutamate | intracellular | 1.4.1.13, 1.4.7.1, 3.5.1.2, 3.5.1.38, 4.3.3.6, 6.3.5.4, 6.3.5.5 | Bcep18194_B0751 or Bcep18194_A5458 or Bcep18194_A5473 or Bcep18194_A6343 or Bcep18194_B0804 or MetaCyc_GHLS_1927_MONOMER or MetaCyc_GHLS_4170_MONOMER or MetaCyc_GHLS_4277_MONOMER or MetaCyc_GHLS_625_MONOMER or MetaCyc_GHLS_1287_MONOMER or MetaCyc_GHLS_1289_MONOMER or MetaCyc_GHLS_6739_MONOMER | -
MNXR32068_i: (S)-1-pyrroline-5-carboxylate:NAD+ oxidoreductase | 2 H2O + (S)-1-pyrroline-5-carboxylate + NAD(+) <-> H(+) + NADH(2-) + L-glutamate | intracellular | 1.5.1.-, 1.5.1.12 | Bcep18194_A3294 | -
MNXR30582_i: acetyl-CoA:L-glutamate N-acetyltransferase | H(+) + CoA + N-acetyl-L-glutamate(2-) <-> acetyl-CoA(4-) + L-glutamate | intracellular | 2.1.4.1, 2.3.1.1 | Bcep18194_A3655 or Bcep18194_A5465 or Bcep18194_C6566 or MetaCyc_GHLS_2341_MONOMER | -
MNXR4515_i: acetyl-CoA:putrescine N-acetyltransferase | H(+) + N-acetylputrescinium + CoA <-> putrescine + acetyl-CoA(4-) | intracellular | 2.3.1.57 | Bcep18194_A5735 or Bcep18194_A6513 or MetaCyc_GHLS_2621_MONOMER | -
MNXR4892_i: S-adenosylmethioninamine:putrescine 3-aminopropyltransferase | H(+) + spermidine(3+) + 5'-S-methyl-5'-thioadenosine <-> putrescine + S-adenosylmethioninaminium | intracellular | 2.5.1.16 | Bcep18194_A3721 or Bcep18194_B0816 or Bcep18194_C7063 or MetaCyc_GHLS_2566_MONOMER or MetaCyc_GHLS_4235_MONOMER or MetaCyc_GHLS_562_MONOMER or MetaCyc_GHLS_7147_MONOMER | -
MNXR484_i: S-adenosyl-L-methionine carboxy-lyase [(5-deoxy-5-adenosyl)(3-aminopropyl)methylsulfonium-forming] | H(+) + S-adenosyl-L-methionine <-> CO(2) + S-adenosylmethioninaminium | intracellular | 4.1.1.50 | Bcep18194_B0820 or MetaCyc_GHLS_4239_MONOMER | -
MNXR4895_i: S-adenosylmethioninamine:spermidine 3-aminopropyltransferase | H(+) + 5'-S-methyl-5'-thioadenosine + spermine(4+) <-> spermidine(3+) + S-adenosylmethioninaminium | intracellular | 2.5.1.16, 2.5.1.22 | Bcep18194_A3721 or Bcep18194_B0816 or Bcep18194_C7063 | -
MNXR5297_i: Urea amidohydrolase | 2 H(+) + urea + H2O <-> CO(2) + 2 NH4(+) | intracellular | 3.5.1.5 | Bcep18194_A4006 or Bcep18194_A4007 or Bcep18194_A4008 or MetaCyc_GHLS_847_MONOMER or MetaCyc_GHLS_848_MONOMER or MetaCyc_GHLS_849_MONOMER | -
MNXR778_i: L-arginine carboxy-lyase (agmatine-forming) | H(+) + L-argininium(1+) <-> CO(2) + agmatinium(2+) | intracellular | 4.1.1.19 | Bcep18194_A5763 or Bcep18194_B0779 or MetaCyc_GHLS_4198_MONOMER | -
MNXR558_i: Agmatine amidinohydrolase | H2O + agmatinium(2+) <-> urea + putrescine | intracellular | 3.5.3.11 | Bcep18194_A4379 or Bcep18194_B0366 or Bcep18194_B1147 or Bcep18194_B2787 or MetaCyc_GHLS_3784_MONOMER or MetaCyc_GHLS_4566_MONOMER or MetaCyc_GHLS_6208_MONOMER or MetaCyc_GHLS_1234_MONOMER | -
MNXR6619_i: N-Carbamoylputrescine amidohydrolase | 2 H(+) + N-carbamoylputrescinium(1+) + H2O <-> putrescine + CO(2) + NH4(+) | intracellular | 3.5.1.53 | Bcep18194_A4757 | -
MNXR4763_i: N2-succinyl-L-arginine iminohydrolase (decarboxylating) | 2 H(+) + N(2)-(3-carboxylatopropionyl)-L-arginine(1-) + 2 H2O <-> N(2)-succinyl-L-ornithinate(1-) + CO(2) + 2 NH4(+) | intracellular | 2.6.1.69, 3.5.3.23 | Bcep18194_A4295 or MetaCyc_GHLS_1150_MONOMER | -
MNXR3986_i: L-ornithine carboxy-lyase (putrescine-forming) | H(+) + L-ornithinium(1+) <-> putrescine + CO(2) | intracellular | 4.1.1.17 | Bcep18194_B2075 or MetaCyc_GHLS_5494_MONOMER | -
MNXR681_i: urea-1-carboxylate amidohydrolase | 3 H(+) + urea-1-carboxylate + H2O <-> 2 CO(2) + 2 NH4(+) | intracellular | 3.5.1.54 | Bcep18194_A6284 or MetaCyc_GHLS_3172_MONOMER or MetaCyc_GHLS_3173_MONOMER or MetaCyc_GHLS_3274_MONOMER | -
MNXR1064_i: ATP:carbamate phosphotransferase | 2 H(+) + carbamoyl phosphate(2-) + ADP <-> CO(2) + NH4(+) + ATP | intracellular | 2.7.2.2 | - | -
MNXR4440_i: L-Proline,2-oxoglutarate:oxygen oxidoreductase (4-hydroxylating) | CO(2) + succinate(2-) + trans-4-hydroxy-L-proline zwitterion <-> L-proline + 2-oxoglutarate + dioxygen | intracellular | 1.14.11.-, 1.14.11.2, 1.14.11.29 | MetaCyc_GHLS_7405_MONOMER | -
MNXR59766_i: L-erythro-4-hydroxyglutamate:2-oxoglutarate aminotransferase | 2-oxoglutarate + 4-hydroxy-L-glutamate(1-) <-> L-glutamate + D-4-hydroxy-2-oxoglutarate | intracellular | 2.6.1.1, 2.6.1.23 | Bcep18194_A6235 | -
MNXR59767_i: D-Aspartate:2-oxoglutarate aminotransferase | 4-hydroxy-L-glutamate(1-) + oxaloacetate <-> D-4-hydroxy-2-oxoglutarate + D-aspartate(1-) | intracellular | 2.6.1.21 | Bcep18194_A6235 | -
MNXR56317_i: D-4-Hydroxy-2-oxoglutarate glyoxylate-lyase | pyruvate + glyoxylate <-> D-4-hydroxy-2-oxoglutarate | intracellular | 4.1.1.3, 4.1.2.14, 4.1.3.16 | Bcep18194_A3747 | -
MNXR33559_i: N2-Acetyl-L-ornithine:L-glutamate N-acetyltransferase | L-ornithinium(1+) + N-acetyl-L-glutamate(2-) <-> N(2)-acetyl-L-ornithine zwitterion + L-glutamate | intracellular | 2.3.1.35 | Bcep18194_A3655 or Bcep18194_A5256 or Bcep18194_C6994 or MetaCyc_GHLS_495_MONOMER | -
MNXR437_i: N2-Acetyl-L-ornithine amidohydrolase | H2O + N(2)-acetyl-L-ornithine zwitterion <-> L-ornithinium(1+) + acetate | intracellular | 3.5.1.14, 3.5.1.16 | Bcep18194_A5256 or Bcep18194_C6994 or Bcep18194_A3655 or MetaCyc_GHLS_2123_MONOMER or MetaCyc_GHLS_7078_MONOMER | -
MNXR3985_i: L-ornithine ammonia-lyase (cyclizing; L-proline-forming) | L-ornithinium(1+) <-> L-proline + NH4(+) | intracellular | 4.3.1.12 | Bcep18194_A3938 or Bcep18194_B1663 or Bcep18194_B2542 or Bcep18194_B2555 or Bcep18194_B2946 or Bcep18194_C6879 or MetaCyc_GHLS_5082_MONOMER or MetaCyc_GHLS_5963_MONOMER or MetaCyc_GHLS_5976_MONOMER or MetaCyc_GHLS_6367_MONOMER or MetaCyc_GHLS_780_MONOMER or MetaCyc_GHLS_6963_MONOMER | -
MNXR55041_i: 4-Guanidinobutanamide amidohydrolase | H2O + 4-guanidiniumylbutanamide(1+) <-> 4-guanidinobutanoic acid zwitterion + NH4(+) | intracellular | 3.5.1.4 | Bcep18194_A3378 or Bcep18194_B1131 or Bcep18194_B1550 or Bcep18194_B1842 or Bcep18194_B2503 or Bcep18194_B2627 or Bcep18194_C6669 or Bcep18194_C7043 or Bcep18194_C7676 or MetaCyc_GHLS_7135_MONOMER or MetaCyc_GHLS_4550_MONOMER or MetaCyc_GHLS_4969_MONOMER or MetaCyc_GHLS_5261_MONOMER or MetaCyc_GHLS_5924_MONOMER or MetaCyc_GHLS_6048_MONOMER or MetaCyc_GHLS_202_MONOMER or MetaCyc_GHLS_982_MONOMER or MetaCyc_GHLS_6753_MONOMER or MetaCyc_GHLS_7127_MONOMER or MetaCyc_GHLS_7760_MONOMER | -
MNXR6639_i: Agmatine iminohydrolase | H2O + agmatinium(2+) <-> N-carbamoylputrescinium(1+) + NH4(+) | intracellular | 3.5.3.12 | Bcep18194_A4756 or Bcep18194_A4759 | -
MNXR2613_i: R07415 | gamma-L-glutamylputrescinium(1+) + H2O + dioxygen <-> gamma-glutamyl-gamma-aminobutyraldehyde + NH4(+) + hydrogen peroxide | intracellular | 1.4.3.- | Bcep18194_A6351 or Bcep18194_C7678 | -
MNXR17281_i: R07417 | H(+) + H(+) + NADH(2-) + 4-(L-gamma-glutamylamino)butanoate <-> gamma-glutamyl-gamma-aminobutyraldehyde + H2O + NAD(+) | intracellular | 1.2.1.- | Bcep18194_A6339 or Bcep18194_B1371 or Bcep18194_C6645 | -
MNXR2598_i: R07418 | 2 H(+) + 4-(L-gamma-glutamylamino)butanoate + NADPH <-> gamma-glutamyl-gamma-aminobutyraldehyde + H2O + NADP(+) | intracellular | 1.2.1.- | Bcep18194_A6339 or Bcep18194_B1371 or Bcep18194_C6645 | -
MNXR55820_i: L-Proline:NADP+ 5-oxidoreductase | 2 H(+) + (S)-1-pyrroline-5-carboxylate + NADPH <-> L-proline + NADP(+) | intracellular | 1.5.1.2 | Bcep18194_A3816 or Bcep18194_A3294 or Bcep18194_B1500 or MetaCyc_GHLS_658_MONOMER | -
MNXR3012_i: trans-4-Hydroxy-L-proline:NADP+ 5-oxidoreductase | H(+) + H(+) + NADPH + 1-pyrroline-3-hydroxy-5-carboxylate <-> NADP(+) + trans-4-hydroxy-L-proline zwitterion | intracellular | 1.5.1.12, 1.5.1.2 | Bcep18194_A3816 | -
MNXR3011_i: trans-4-Hydroxy-L-proline:NAD+ 5-oxidoreductase | H(+) + H(+) + NADH(2-) + 1-pyrroline-3-hydroxy-5-carboxylate <-> NAD(+) + trans-4-hydroxy-L-proline zwitterion | intracellular | 1.5.1.12, 1.5.1.2 | Bcep18194_A3816 | -
MNXR5442_i: trans-4-Hydroxy-L-proline 2-epimerase | cis-4-hydroxy-D-proline zwitterion <-> trans-4-hydroxy-L-proline zwitterion | intracellular | 5.1.1.8 | Bcep18194_B1894 or MetaCyc_GHLS_5313_MONOMER | -
MNXR59472_i: trans-4-Hydroxy-L-proline:(acceptor) oxidoreductase | H(+) + FADH2 + 1-pyrroline-3-hydroxy-5-carboxylate <-> trans-4-hydroxy-L-proline zwitterion + FAD | intracellular | 1.5.-.-, 1.5.1.12, 1.5.99.8 | Bcep18194_A3816 | -
MNXR4062_i: L-Proline:NAD+ 5-oxidoreductase | H(+) + H(+) + NADH(2-) + (S)-1-pyrroline-5-carboxylate <-> L-proline + NAD(+) | intracellular | 1.5.1.2, 1.5.99.8 | Bcep18194_A3816 or Bcep18194_A3294 or Bcep18194_B1500 | -
MNXR26532_i: L-1-Pyrroline-3-hydroxy-5-carboxylate:NAD+ oxidoreductase | 2 H2O + NAD(+) + 1-pyrroline-3-hydroxy-5-carboxylate <-> H(+) + NADH(2-) + 4-hydroxy-L-glutamate(1-) | intracellular | 1.5.1.-, 1.5.1.12 | Bcep18194_A3294 or MetaCyc_GHLS_117_MONOMER | -
MNXR26535_i: L-1-Pyrroline-3-hydroxy-5-carboxylate:NADP+ oxidoreductase | 2 H2O + NADP(+) + 1-pyrroline-3-hydroxy-5-carboxylate <-> H(+) + 4-hydroxy-L-glutamate(1-) + NADPH | intracellular | 1.5.1.12 | Bcep18194_A3294 | -
MNXR54919_i: L-erythro-4-Hydroxyglutamate:NAD+ oxidoreductase | H2O + L-4-hydroxyglutamate semialdehyde + NAD(+) <-> 2 H(+) + NADH(2-) + 4-hydroxy-L-glutamate(1-) | intracellular | 1.5.1.12, 1.5.99.8 | Bcep18194_A3294 or Bcep18194_B1500 | -
MNXR4831_i: N-succinyl-L-glutamate 5-semialdehyde:NAD+ oxidoreductase | 2 H(+) + NADH(2-) + N-(3-carboxylatopropanoyl)-L-glutamate(3-) <-> N-succinyl-L-glutamic 5-semialdehyde(2-) + H2O + NAD(+) | intracellular | 1.2.1.71 | Bcep18194_A4294 or MetaCyc_GHLS_1149_MONOMER | -
MNXR32297_i: L-Glutamate 5-semialdehyde:NAD+ oxidoreductase | H2O + L-glutamic 5-semialdehyde zwitterion + NAD(+) <-> 2 H(+) + NADH(2-) + L-glutamate | intracellular | 1.5.1.12 | Bcep18194_A3294 | -
MNXR32394_i: N-succinyl-L-glutamate amidohydrolase | succinate(2-) + L-glutamate <-> N-(3-carboxylatopropanoyl)-L-glutamate(3-) + H2O | intracellular | 3.5.1.96 | Bcep18194_A4296 or MetaCyc_GHLS_7683_MONOMER or MetaCyc_GHLS_3640_MONOMER or MetaCyc_GHLS_3669_MONOMER or MetaCyc_GHLS_4957_MONOMER or MetaCyc_GHLS_1151_MONOMER | -
MNXR32778_i: ATP:L-glutamate 5-phosphotransferase | ATP + L-glutamate <-> L-gamma-glutamyl phosphate(2-) + ADP | intracellular | 2.7.2.11 | Bcep18194_A3669 or MetaCyc_GHLS_510_MONOMER | -
MNXR2454_i: L-glutamate-5-semialdehyde:NADP+ 5-oxidoreductase (phosphorylating) | H(+) + L-gamma-glutamyl phosphate(2-) + NADPH <-> L-glutamic 5-semialdehyde zwitterion + NADP(+) + phosphate | intracellular | 1.2.1.41 | Bcep18194_A3743 or MetaCyc_GHLS_584_MONOMER | -
MNXR2453_i: R03314 | H(+) + H2O + (S)-1-pyrroline-5-carboxylate <-> L-glutamic 5-semialdehyde zwitterion | intracellular | - | - | -
MNXR14923_i: 4-Aminobutyraldehyde:NAD+ oxidoreductase | H2O + 4-ammoniobutanal + NADP(+) <-> 2 H(+) + 4-aminobutanoate + NADPH | intracellular | 1.2.1.3 | Bcep18194_A3314 or Bcep18194_A5745 or Bcep18194_A6492 or Bcep18194_B0380 or Bcep18194_B1988 or Bcep18194_B2311 or Bcep18194_B2693 or Bcep18194_C6749 or Bcep18194_C7342 | -
MNXR337_i: 4-aminobutanal:NAD+ 1-oxidoreductase | H2O + 4-ammoniobutanal + NAD(+) <-> 2 H(+) + NADH(2-) + 4-aminobutanoate | intracellular | 1.2.1.-, 1.2.1.19, 1.2.1.3 | Bcep18194_C7700 or Bcep18194_A3314 or Bcep18194_A5745 or Bcep18194_A6492 or Bcep18194_B0380 or Bcep18194_B1988 or Bcep18194_B2311 or Bcep18194_B2693 or Bcep18194_C6749 or Bcep18194_C7342 | -
MNXR3689_i: N4-Acetylaminobutanal:NAD+ oxidoreductase | 2 H(+) + NADH(2-) + 4-acetamidobutanoate <-> 4-acetamidobutanal + H2O + NAD(+) | intracellular | 1.2.1.3 | Bcep18194_A3314 or Bcep18194_A5745 or Bcep18194_A6492 or Bcep18194_B0380 or Bcep18194_B1988 or Bcep18194_B2311 or Bcep18194_B2693 or Bcep18194_C6749 or Bcep18194_C7342 or MetaCyc_GHLS_3798_MONOMER or MetaCyc_GHLS_5407_MONOMER or MetaCyc_GHLS_5731_MONOMER or MetaCyc_GHLS_6114_MONOMER or MetaCyc_GHLS_137_MONOMER or MetaCyc_GHLS_465_MONOMER or MetaCyc_GHLS_2631_MONOMER or MetaCyc_GHLS_3383_MONOMER or MetaCyc_GHLS_6833_MONOMER or MetaCyc_GHLS_7426_MONOMER | -
MNXR55048_i: N-Acetylputrescine:oxygen oxidoreductase(deaminating)(flavin-containing) | H(+) + NH4(+) + 4-acetamidobutanal + hydrogen peroxide <-> H(+) + N-acetylputrescinium + H2O + dioxygen | intracellular | 1.4.3.4 | Bcep18194_C6829 or Bcep18194_C6833 or MetaCyc_GHLS_6913_MONOMER or MetaCyc_GHLS_6917_MONOMER | -
MNXR6538_i: N-Acetylputrescine acetylhydrolase | putrescine + acetate <-> N-acetylputrescinium + H2O | intracellular | 3.5.1.62 | Bcep18194_A5735 or Bcep18194_A6513 | -
MNXR55775_i: N-(omega)-Hydroxyarginine,NADPH:oxygen oxidoreductase (nitric-oxide-forming) | H(+) + 2 H2O + 2 L-citrulline zwitterion + 2 nitric oxide + NADP(+) <-> 2 H(+) + 2 N(omega)-hydroxyarginine + 2 dioxygen + NADPH | intracellular | 1.14.13.165, 1.14.13.39 | MetaCyc_GHLS_6170_MONOMER or MetaCyc_GHLS_239_MONOMER or MetaCyc_GHLS_1457_MONOMER | -
MNXR55774_i: L-Arginine,NADPH:oxygen oxidoreductase (N-(omega)-hydroxyarginine-forming) | H(+) + dioxygen + NADPH + L-argininium(1+) <-> H(+) + N(omega)-hydroxyarginine + H2O + NADP(+) | intracellular | 1.14.13.165, 1.14.13.39 | MetaCyc_GHLS_6170_MONOMER or MetaCyc_GHLS_239_MONOMER or MetaCyc_GHLS_1457_MONOMER | -
MNXR7577_i: L-Arginine,NADPH:oxygen oxidoreductase (nitric-oxide-forming) | 4 H2O + 2 L-citrulline zwitterion + 2 nitric oxide + 3 NADP(+) <-> H(+) + 4 dioxygen + 3 NADPH + 2 L-argininium(1+) | intracellular | 1.14.13.165, 1.14.13.39 | MetaCyc_GHLS_6170_MONOMER or MetaCyc_GHLS_239_MONOMER or MetaCyc_GHLS_1457_MONOMER | -
MNXR782_i: 2-(Nomega-L-arginino)succinate arginine-lyase (fumarate-forming) | L-argininium(1+) + fumarate(2-) <-> (N(omega)-L-arginino)succinate(1-) | intracellular | 4.3.2.1 | Bcep18194_A5760 or MetaCyc_GHLS_2646_MONOMER | -
MNXR783_i: L-Citrulline:L-aspartate ligase (AMP-forming) | H(+) + diphosphate(3-) + AMP + (N(omega)-L-arginino)succinate(1-) <-> L-citrulline zwitterion + ATP + L-aspartate(1-) | intracellular | 6.3.4.5 | Bcep18194_B2399 or MetaCyc_GHLS_5819_MONOMER | -
MNXR8886_i: N-acetyl-L-citrulline amidohydrolase | H2O + N-acetyl-L-citrullinate <-> L-citrulline zwitterion + acetate | intracellular | 3.5.1.16, 3.5.1.- | Bcep18194_A5256 or Bcep18194_C6994 or MetaCyc_GHLS_2123_MONOMER or MetaCyc_GHLS_7078_MONOMER | -
MNXR3940_i: Carbamoyl-phosphate:L-ornithine carbamoyltransferase | H(+) + L-citrulline zwitterion + phosphate <-> L-ornithinium(1+) + carbamoyl phosphate(2-) | intracellular | 2.1.3.3 | MetaCyc_GHLS_2772_MONOMER | -
MNXR879_i: succinyl-CoA:L-arginine N2-succinyltransferase | H(+) + CoA + N(2)-(3-carboxylatopropionyl)-L-arginine(1-) <-> L-argininium(1+) + succinyl-CoA(5-) | intracellular | 2.3.1.109 | Bcep18194_A4292 or Bcep18194_A4293 | -
MNXR32423_i: N2-succinyl-L-ornithine:2-oxoglutarate 5-aminotransferase | N(2)-succinyl-L-ornithinate(1-) + 2-oxoglutarate <-> N-succinyl-L-glutamic 5-semialdehyde(2-) + L-glutamate | intracellular | 2.6.1.81 | MetaCyc_GHLS_1146_MONOMER | -
MNXR56693_i: L-proline:(acceptor) oxidoreductase | H(+) + AH2 + (S)-1-pyrroline-5-carboxylate <-> L-proline + an oxidized electron acceptor | intracellular | 1.5.99.8 | Bcep18194_A3294 or Bcep18194_B1500 or Bcep18194_A3816 or MetaCyc_GHLS_4919_MONOMER | -
MNXR59113_i: R00135 | H2O + a peptide <-> L-proline + a peptide | intracellular | 3.4.11.5 | Bcep18194_A4280 or Bcep18194_B1183 or Bcep18194_B1929 | -
MNXR5681_i: proline racemase | D-proline zwitterion <-> L-proline | intracellular | 5.1.1.4 | Bcep18194_B1660 or MetaCyc_GHLS_5079_MONOMER | -
MNXR5481_i: Creatinine iminohydrolase | H(+) + creatinine + H2O <-> NH4(+) + N-methylhydantoin | intracellular | 3.5.4.1, 3.5.4.21 | Bcep18194_B0067 or Bcep18194_B0068 or Bcep18194_B0800 | -
MNXR6117_i: N-Methylimidazolidine-2,4-dione amidohydrolase (ATP-hydrolysing) | 2 H(+) + N-carbamoylsarcosinate + ADP + phosphate <-> N-methylhydantoin + 2 H2O + ATP | intracellular | 3.5.2.14 | Bcep18194_B1206 or Bcep18194_B3096 or Bcep18194_B3097 | -
MNXR5984_i: 1-Pyrroline-4-hydroxy-2-carboxylate aminohydrolase (decyclizing) | H(+) + 4-hydroxy-1-pyrroline-2-carboxylate + H2O <-> NH4(+) + 2,5-dioxopentanoate | intracellular | 3.5.4.22 | MetaCyc_GHLS_5314_MONOMER | -
MNXR18336_i: putrescine:pyruvate aminotransferase | putrescine + pyruvate <-> L-alanine zwitterion + 4-ammoniobutanal | intracellular | 2.6.1.- | Bcep18194_A6344 | -
MNXR382_i: ATP:N-acetyl-L-glutamate 5-phosphotransferase | ATP + N-acetyl-L-glutamate(2-) <-> N-acetyl-L-gamma-glutamyl phosphate(3-) + ADP | intracellular | 2.7.2.8 | Bcep18194_A6447 or Bcep18194_B2621 or MetaCyc_GHLS_6042_MONOMER or MetaCyc_GHLS_3336_MONOMER | -

Genes: Bcep18194_A4006, Bcep18194_A4007, Bcep18194_A4008, MetaCyc_GHLS_847_MONOMER, MetaCyc_GHLS_848_MONOMER, MetaCyc_GHLS_849_MONOMER, Bcep18194_B2399, MetaCyc_GHLS_5819_MONOMER, Bcep18194_A5760, MetaCyc_GHLS_2646_MONOMER, Bcep18194_B1137, Bcep18194_A3754, Bcep18194_A3500, Bcep18194_C6655, MetaCyc_GHLS_4556_MONOMER, MetaCyc_GHLS_625_MONOMER, MetaCyc_GHLS_6739_MONOMER, MetaCyc_GHLS_595_MONOMER, Bcep18194_A5458, Bcep18194_A5473, Bcep18194_A6343, Bcep18194_B0804, Bcep18194_B0751, MetaCyc_GHLS_4223_MONOMER, MetaCyc_GHLS_2334_MONOMER, MetaCyc_GHLS_2350_MONOMER, MetaCyc_GHLS_3232_MONOMER, MetaCyc_GHLS_1927_MONOMER, MetaCyc_GHLS_4170_MONOMER, MetaCyc_GHLS_4277_MONOMER, MetaCyc_GHLS_1287_MONOMER, MetaCyc_GHLS_1289_MONOMER, Bcep18194_A3294, MetaCyc_GHLS_117_MONOMER, Bcep18194_A3721, Bcep18194_B0816, Bcep18194_C7063, MetaCyc_GHLS_2566_MONOMER, MetaCyc_GHLS_4235_MONOMER, MetaCyc_GHLS_562_MONOMER, MetaCyc_GHLS_7147_MONOMER, Bcep18194_B0820, MetaCyc_GHLS_4239_MONOMER, Bcep18194_A3655, Bcep18194_A5465, Bcep18194_C6566, MetaCyc_GHLS_2341_MONOMER, Bcep18194_A6447, Bcep18194_B2621, MetaCyc_GHLS_6042_MONOMER, MetaCyc_GHLS_3336_MONOMER, Bcep18194_A3413, Bcep18194_B3171, MetaCyc_GHLS_6592_MONOMER, MetaCyc_GHLS_238_MONOMER, Bcep18194_A4291, Bcep18194_A5823, Bcep18194_B1957, MetaCyc_GHLS_1146_MONOMER, MetaCyc_GHLS_2710_MONOMER, Bcep18194_A5256, Bcep18194_C6994, MetaCyc_GHLS_2123_MONOMER, MetaCyc_GHLS_7078_MONOMER, MetaCyc_GHLS_495_MONOMER, Bcep18194_A3816, Bcep18194_B1500, MetaCyc_GHLS_658_MONOMER, MetaCyc_GHLS_4919_MONOMER, Bcep18194_A4280, Bcep18194_B1183, Bcep18194_B1929, Bcep18194_B1660, MetaCyc_GHLS_5079_MONOMER, Bcep18194_A6235, Bcep18194_A3747, Bcep18194_B1206, Bcep18194_B3096, Bcep18194_B3097, Bcep18194_A3378, Bcep18194_B1131, Bcep18194_B1550, Bcep18194_B1842, Bcep18194_B2503, Bcep18194_B2627, Bcep18194_C6669, Bcep18194_C7043, Bcep18194_C7676, MetaCyc_GHLS_7135_MONOMER, MetaCyc_GHLS_4550_MONOMER, MetaCyc_GHLS_4969_MONOMER, MetaCyc_GHLS_5261_MONOMER, MetaCyc_GHLS_5924_MONOMER, MetaCyc_GHLS_6048_MONOMER, MetaCyc_GHLS_202_MONOMER, MetaCyc_GHLS_982_MONOMER, MetaCyc_GHLS_6753_MONOMER, MetaCyc_GHLS_7127_MONOMER, MetaCyc_GHLS_7760_MONOMER, Bcep18194_A5763, Bcep18194_B0779, MetaCyc_GHLS_4198_MONOMER, Bcep18194_A4379, Bcep18194_B0366, Bcep18194_B1147, Bcep18194_B2787, MetaCyc_GHLS_3784_MONOMER, MetaCyc_GHLS_4566_MONOMER, MetaCyc_GHLS_6208_MONOMER, MetaCyc_GHLS_1234_MONOMER, Bcep18194_A4756, Bcep18194_A4759, Bcep18194_A4757, Bcep18194_A4292, Bcep18194_A4293, Bcep18194_A4295, MetaCyc_GHLS_1150_MONOMER, Bcep18194_A4294, MetaCyc_GHLS_1149_MONOMER, Bcep18194_A4296, MetaCyc_GHLS_7683_MONOMER, MetaCyc_GHLS_3640_MONOMER, MetaCyc_GHLS_3669_MONOMER, MetaCyc_GHLS_4957_MONOMER, MetaCyc_GHLS_1151_MONOMER, Bcep18194_B2075, MetaCyc_GHLS_5494_MONOMER, Bcep18194_A3669, MetaCyc_GHLS_510_MONOMER, Bcep18194_A3743, MetaCyc_GHLS_584_MONOMER, Bcep18194_A6351, Bcep18194_C7678, Bcep18194_A6339, Bcep18194_B1371, Bcep18194_C6645, Bcep18194_A6344, Bcep18194_C7700, Bcep18194_A3314, Bcep18194_A5745, Bcep18194_A6492, Bcep18194_B0380, Bcep18194_B1988, Bcep18194_B2311, Bcep18194_B2693, Bcep18194_C6749, Bcep18194_C7342, Bcep18194_A5735, Bcep18194_A6513, MetaCyc_GHLS_2621_MONOMER, Bcep18194_C6829, Bcep18194_C6833, MetaCyc_GHLS_6913_MONOMER, MetaCyc_GHLS_6917_MONOMER, MetaCyc_GHLS_3798_MONOMER, MetaCyc_GHLS_5407_MONOMER, MetaCyc_GHLS_5731_MONOMER, MetaCyc_GHLS_6114_MONOMER, MetaCyc_GHLS_137_MONOMER, MetaCyc_GHLS_465_MONOMER, MetaCyc_GHLS_2631_MONOMER, MetaCyc_GHLS_3383_MONOMER, MetaCyc_GHLS_6833_MONOMER, MetaCyc_GHLS_7426_MONOMER, Bcep18194_A6284, MetaCyc_GHLS_3172_MONOMER, MetaCyc_GHLS_3173_MONOMER, MetaCyc_GHLS_3274_MONOMER, Bcep18194_A3938, Bcep18194_B1663, Bcep18194_B2542, Bcep18194_B2555, Bcep18194_B2946, Bcep18194_C6879, MetaCyc_GHLS_5082_MONOMER, MetaCyc_GHLS_5963_MONOMER, MetaCyc_GHLS_5976_MONOMER, MetaCyc_GHLS_6367_MONOMER, MetaCyc_GHLS_780_MONOMER, MetaCyc_GHLS_6963_MONOMER, Bcep18194_B1894, MetaCyc_GHLS_5313_MONOMER, Bcep18194_B0067, Bcep18194_B0068, Bcep18194_B0800, MetaCyc_GHLS_6170_MONOMER, MetaCyc_GHLS_239_MONOMER, MetaCyc_GHLS_1457_MONOMER, MetaCyc_GHLS_5314_MONOMER, MetaCyc_GHLS_2772_MONOMER, MetaCyc_GHLS_7405_MONOMER